Pathway: Peptidoglycan biosynthesis - Roseinatronobacter sp. S2
KEGG pathway pbae00550
Organism: Roseinatronobacter sp. S2 (Prokaryotes > Bacteria > Alphaproteobacteria > Roseinatronobacter)
The steps and any description are KEGG's general ones. This genome's genes are matched to them by orthology.
Class: Metabolism > Glycan biosynthesis and metabolism

[Reactions]
* UDP-N-acetyl-alpha-D-glucosamine => UDP-N-acetyl-3-(1-carboxyvinyl)-D-glucosamine. Phosphoenolpyruvate + UDP-N-acetyl-alpha-D-glucosamine <=> UDP-N-acetyl-3-(1-carboxyvinyl)-D-glucosamine + Orthophosphate (R00660, EC 2.5.1.7). Catalysed by UDP-N-acetylglucosamine 1-carboxyvinyltransferase: murA (P8S53_10950).
* UDP-N-acetyl-3-(1-carboxyvinyl)-D-glucosamine => UDP-N-acetylmuramate. UDP-N-acetylmuramate + NAD+ <=> UDP-N-acetyl-3-(1-carboxyvinyl)-D-glucosamine + NADH + H+ (R03191, EC 1.3.1.98). Catalysed by UDP-N-acetylmuramate dehydrogenase: murB (P8S53_14960).
* UDP-N-acetylmuramate => UDP-N-acetylmuramoyl-L-alanine. ATP + UDP-N-acetylmuramate + L-Alanine <=> ADP + Orthophosphate + UDP-N-acetylmuramoyl-L-alanine (R03193, EC 6.3.2.8). Catalysed by UDP-N-acetylmuramate--alanine ligase: murC (P8S53_00140).
* UDP-N-acetylmuramoyl-L-alanine => UDP-N-acetylmuramoyl-L-alanyl-D-glutamate. ATP + UDP-N-acetylmuramoyl-L-alanine + D-Glutamate <=> ADP + Orthophosphate + UDP-N-acetylmuramoyl-L-alanyl-D-glutamate (R02783, EC 6.3.2.9). Catalysed by UDP-N-acetylmuramoylalanine--D-glutamate ligase: murD (P8S53_07265).
* UDP-N-acetylmuramoyl-L-alanyl-gamma-D-glutamyl-L-lysine + D-Alanyl-D-alanine => UDPMurNAc(oyl-L-Ala-D-gamma-Glu-L-Lys-D-Ala-D-Ala). ATP + UDP-N-acetylmuramoyl-L-alanyl-gamma-D-glutamyl-L-lysine + D-Alanyl-D-alanine <=> ADP + Orthophosphate + UDPMurNAc(oyl-L-Ala-D-gamma-Glu-L-Lys-D-Ala-D-Ala) (R04573, EC 6.3.2.10). Catalysed by UDP-N-acetylmuramoyl-tripeptide--D-alanyl-D-alanine ligase: murF (P8S53_07240).
* UDPMurNAc(oyl-L-Ala-D-gamma-Glu-L-Lys-D-Ala-D-Ala) + di-trans,poly-cis-Undecaprenyl phosphate => MurAc(oyl-L-Ala-D-gamma-Glu-L-Lys-D-Ala-D-Ala)-diphospho-undecaprenol. UDPMurNAc(oyl-L-Ala-D-gamma-Glu-L-Lys-D-Ala-D-Ala) + di-trans,poly-cis-Undecaprenyl phosphate <=> UMP + MurAc(oyl-L-Ala-D-gamma-Glu-L-Lys-D-Ala-D-Ala)-diphospho-undecaprenol (R05629, EC 2.7.8.13). Catalysed by phospho-N-acetylmuramoyl-pentapeptide-transferase: mraY (P8S53_07245).
* MurAc(oyl-L-Ala-D-gamma-Glu-L-Lys-D-Ala-D-Ala)-diphospho-undecaprenol => Undecaprenyl-diphospho-N-acetylmuramoyl-(N-acetylglucosamine)-L-alanyl-gamma-D-glutamyl-L-lysyl-D-alanyl-D-alanine. MurAc(oyl-L-Ala-D-gamma-Glu-L-Lys-D-Ala-D-Ala)-diphospho-undecaprenol + UDP-N-acetyl-alpha-D-glucosamine <=> Undecaprenyl-diphospho-N-acetylmuramoyl-(N-acetylglucosamine)-L-alanyl-gamma-D-glutamyl-L-lysyl-D-alanyl-D-alanine + UDP (R05662, EC 2.4.1.227). Catalysed by UDP-N-acetylglucosamine--N-acetylmuramyl-(pentapeptide) pyrophosphoryl-undecaprenol N-acetylglucosamine transferase: P8S53_00145.
* UDP-N-acetylmuramoyl-L-alanyl-D-glutamate => UDP-N-acetylmuramoyl-L-alanyl-gamma-D-glutamyl-meso-2,6-diaminopimelate. ATP + UDP-N-acetylmuramoyl-L-alanyl-D-glutamate + meso-2,6-Diaminoheptanedioate <=> ADP + Orthophosphate + UDP-N-acetylmuramoyl-L-alanyl-gamma-D-glutamyl-meso-2,6-diaminopimelate (R02788, EC 6.3.2.13). Catalysed by UDP-N-acetylmuramoyl-L-alanyl-D-glutamate--2,6-diaminopimelate ligase: P8S53_07235.
* UDP-N-acetylmuramoyl-L-alanyl-gamma-D-glutamyl-meso-2,6-diaminopimelate + D-Alanyl-D-alanine => UDP-N-acetylmuramoyl-L-alanyl-D-glutamyl-6-carboxy-L-lysyl-D-alanyl-D-alanine. ATP + UDP-N-acetylmuramoyl-L-alanyl-gamma-D-glutamyl-meso-2,6-diaminopimelate + D-Alanyl-D-alanine <=> ADP + Orthophosphate + UDP-N-acetylmuramoyl-L-alanyl-D-glutamyl-6-carboxy-L-lysyl-D-alanyl-D-alanine (R04617, EC 6.3.2.10). Catalysed by UDP-N-acetylmuramoyl-tripeptide--D-alanyl-D-alanine ligase: murF.
* UDP-N-acetylmuramoyl-L-alanyl-D-glutamyl-6-carboxy-L-lysyl-D-alanyl-D-alanine + di-trans,poly-cis-Undecaprenyl phosphate => Undecaprenyl-diphospho-N-acetylmuramoyl-L-alanyl-D-glutamyl-meso-2,6-diaminopimeloyl-D-alanyl-D-alanine. UDP-N-acetylmuramoyl-L-alanyl-D-glutamyl-6-carboxy-L-lysyl-D-alanyl-D-alanine + di-trans,poly-cis-Undecaprenyl phosphate <=> UMP + Undecaprenyl-diphospho-N-acetylmuramoyl-L-alanyl-D-glutamyl-meso-2,6-diaminopimeloyl-D-alanyl-D-alanine (R05630, EC 2.7.8.13). Catalysed by phospho-N-acetylmuramoyl-pentapeptide-transferase: mraY.
* Undecaprenyl-diphospho-N-acetylmuramoyl-L-alanyl-D-glutamyl-meso-2,6-diaminopimeloyl-D-alanyl-D-alanine => Undecaprenyl-diphospho-N-acetylmuramoyl-(N-acetylglucosamine)-L-alanyl-D-glutamyl-meso-2,6-diaminopimeloyl-D-alanyl-D-alanine. Undecaprenyl-diphospho-N-acetylmuramoyl-L-alanyl-D-glutamyl-meso-2,6-diaminopimeloyl-D-alanyl-D-alanine + UDP-N-acetyl-alpha-D-glucosamine <=> Undecaprenyl-diphospho-N-acetylmuramoyl-(N-acetylglucosamine)-L-alanyl-D-glutamyl-meso-2,6-diaminopimeloyl-D-alanyl-D-alanine + UDP (R05032, EC 2.4.1.227). Catalysed by UDP-N-acetylglucosamine--N-acetylmuramyl-(pentapeptide) pyrophosphoryl-undecaprenol N-acetylglucosamine transferase: P8S53_00145.
* UDP-N-acetyl-3-(1-carboxyvinyl)-D-glucosamine => UDP-N-acetylmuramate. UDP-N-acetylmuramate + NADP+ <=> UDP-N-acetyl-3-(1-carboxyvinyl)-D-glucosamine + NADPH + H+ (R03192, EC 1.3.1.98). Catalysed by UDP-N-acetylmuramate dehydrogenase: murB.
* D-Alanine <=> D-Alanyl-D-alanine. ATP + 2 D-Alanine <=> ADP + Orthophosphate + D-Alanyl-D-alanine (R01150, EC 6.3.2.4). Catalysed by D-alanine-D-alanine ligase: P8S53_14955.
* trans,trans-Farnesyl diphosphate => di-trans,poly-cis-Undecaprenyl diphosphate. trans,trans-Farnesyl diphosphate + 8 Isopentenyl diphosphate <=> di-trans,poly-cis-Undecaprenyl diphosphate + 8 Diphosphate (R06447, EC 2.5.1.31). Catalysed by undecaprenyl diphosphate synthase: uppS (P8S53_14825).
* di-trans,poly-cis-Undecaprenyl diphosphate => di-trans,poly-cis-Undecaprenyl phosphate. di-trans,poly-cis-Undecaprenyl diphosphate + H2O <=> di-trans,poly-cis-Undecaprenyl phosphate + Orthophosphate (R05627, EC 3.6.1.27). Catalysed by undecaprenyl-diphosphatase: P8S53_06060.

[Other genes on the map]
* mtgA (P8S53_04005): monofunctional biosynthetic peptidoglycan transglycosylase [K03814; EC 2.4.99.28]
* P8S53_12240: PBP1A family penicillin-binding protein [K05366; EC 2.4.99.28, 3.4.16.4]
* ftsW (P8S53_00150): putative lipid II flippase FtsW [K03588; EC 2.4.99.28]
* rodA (P8S53_09840): rod shape-determining protein RodA [K05837; EC 2.4.99.28]
* mrdA (P8S53_09845): penicillin-binding protein 2 [K05515; EC 3.4.16.4]
* P8S53_07230: penicillin-binding protein 2 [K03587; EC 3.4.16.4]
* P8S53_02375: serine hydrolase [K07258; EC 3.4.16.4]
* P8S53_13645: D-alanyl-D-alanine carboxypeptidase [K07258; EC 3.4.16.4]
* dacB (P8S53_14900): D-alanyl-D-alanine carboxypeptidase/D-alanyl-D-alanine-endopeptidase [K07259; EC 3.4.16.4, 3.4.21.-]
